Organism: Cupriavidus taiwanensis LMG 19424. Proteins placed by automatic annotation (unreviewed entries).

Sub-pathway: (S)-dihydroorotate from bicarbonate
Step 1 of 3: carbamoyl-phosphate synthase (glutamine-hydrolyzing) (EC 6.3.5.5); glutaminase (EC 3.5.1.2). Genes: carA (RALTA_A1985, B3R1S8)
  hydrogencarbonate + L-glutamine + 2 ATP + H2O = carbamoyl phosphate + L-glutamate + 2 ADP + phosphate + 2 H(+) [RHEA:18633]
  L-glutamine + H2O = L-glutamate + NH4(+) [RHEA:15889]
Step 1 of 3: carbamoyl-phosphate synthase (glutamine-hydrolyzing) (EC 6.3.5.5); carbamoyl-phosphate synthase (ammonia) (EC 6.3.4.16). Genes: carB (RALTA_A1983, B3R1S6)
  hydrogencarbonate + L-glutamine + 2 ATP + H2O = carbamoyl phosphate + L-glutamate + 2 ADP + phosphate + 2 H(+) [RHEA:18633]
  hydrogencarbonate + NH4(+) + 2 ATP = carbamoyl phosphate + 2 ADP + phosphate + 2 H(+) [RHEA:18029]

Sub-pathway: UMP from orotate
Step 1 of 2: orotate phosphoribosyltransferase (EC 2.4.2.10). Genes: pyrE (RALTA_A0168, B2AGE2)
  orotidine 5'-phosphate + diphosphate = orotate + 5-phospho-alpha-D-ribose 1-diphosphate [RHEA:10380]

Pathway: UMP biosynthesis via de novo pathway (pyrimidine metabolism) in Cupriavidus taiwanensis LMG 19424.
